One subsystem of Gut microbiome atlas model msp_0533, a genome-scale metabolic model of unclassified Roseburia (metagenomic species pangenome msp_0533): 12 reactions.
The model file names no subsystems; reactions are grouped by the subsystem or pathway that their identifiers have in BiGG, VMH, KEGG or MetaCyc, so a group may be only a fragment of its pathway.

- PPi + AMP + Phosphoenolpyruvate -> ATP + Phosphate + Pyruvate + H+ in the cytosol. ATP:pyruvate,orthophosphate phosphotransferase (EC 2.7.9.1), no gene assigned.
- CoA + Pyruvate -> Acetyl-CoA + Formate in the cytosol. Acetyl-CoA:formate C-acetyltransferase (EC 2.3.1.54), no gene assigned.
- NAD + L-Malate <-> NADH + CO2 + Pyruvate in the cytosol. (S)-Malate:NADP+ oxidoreductase(oxaloacetate-decarboxylating) (EC 1.1.1.38, 1.1.1.39, 1.1.1.40, 4.1.1.3), no gene assigned.
- NADP + L-Malate <-> NADPH + CO2 + Pyruvate in the cytosol. (S)-Malate:NADP+ oxidoreductase(oxaloacetate-decarboxylating) (EC 1.1.1.38, 1.1.1.39, 1.1.1.40, 4.1.1.3), no gene assigned.
- Oxaloacetate + H+ -> CO2 + Pyruvate in the cytosol. Oxaloacetate carboxy-lyase (EC 4.1.1.3), no gene assigned.
- CoA + Acetyl adenylate -> AMP + Acetyl-CoA in the cytosol. Acetyl adenylate:CoA ligase (AMP-forming) (EC 6.2.1.1), no gene assigned.
- PPi + Acetyl adenylate -> ATP + Acetate + H+ in the cytosol. Acetate:CoA ligase (AMP-forming) (EC 6.2.1.1), no gene assigned.
- CO2 + Acetate + 2 H+ + Ferrocytochrome b1 -> H2O + Pyruvate + Ferricytochrome b1 in the cytosol. Pyruvate:ferricytochrome-b1 oxidoreductase (EC 1.2.2.2), no gene assigned.
- H2O + Acetylphosphate -> Phosphate + Acetate + 2 H+ in the cytosol. Acetyl phosphate phosphohydrolase (EC 3.6.1.7), no gene assigned.
- H2O + (R)-S-Lactoylglutathione -> GSH + H+ + D-Lactate in the cytosol. S-(2-Hydroxyacyl)glutathione hydrolase (EC 3.1.2.6), no gene assigned.
- Phosphoenolpyruvate + NDP -> Pyruvate + NTP in the cytosol. NTP:pyruvate O2-phosphotransferase (EC 2.7.1.40), no gene assigned.
- (R)-S-Lactoylglutathione -> GSH + 2-Oxopropanal in the cytosol. (R)-S-Lactoylglutathione methylglyoxal-lyase (isomerizing) (EC 4.4.1.5), no gene assigned.

Subsystem: Pyruvate metabolism